Pathway: Phenylalanine, tyrosine and tryptophan biosynthesis - Thermobifida halotolerans
KEGG pathway thao00400
Organism: Thermobifida halotolerans (Prokaryotes > Bacteria > Actinomycetota > Thermobifida)
The steps and any description are KEGG's general ones. This genome's genes are matched to them by orthology.
Class: Metabolism > Amino acid metabolism

Tryptophan biosynthesis, chorismate => tryptophan (module M00023, complete in this genome)
1. Chorismate => Anthranilate. Chorismate + Ammonia <=> Anthranilate + Pyruvate + H2O (R00985, EC 4.1.3.27). Catalysed by anthranilate synthase: NI17_004635. Alternatively: Chorismate + L-Glutamine <=> Anthranilate + Pyruvate + L-Glutamate (R00986, EC 4.1.3.27). Catalysed by anthranilate synthase: NI17_004635.
2. Anthranilate <=> N-(5-Phospho-D-ribosyl)anthranilate. N-(5-Phospho-D-ribosyl)anthranilate + Diphosphate <=> Anthranilate + 5-Phospho-alpha-D-ribose 1-diphosphate (R01073, EC 2.4.2.18). Catalysed by anthranilate phosphoribosyltransferase: trpD (NI17_002500), trpD (NI17_008215).
3. N-(5-Phospho-D-ribosyl)anthranilate <=> 1-(2-Carboxyphenylamino)-1-deoxy-D-ribulose 5-phosphate (R03509, EC 5.3.1.24). Catalysed by phosphoribosyl isomerase A: priA (NI17_003240).
4. 1-(2-Carboxyphenylamino)-1-deoxy-D-ribulose 5-phosphate <=> Indoleglycerol phosphate. 1-(2-Carboxyphenylamino)-1-deoxy-D-ribulose 5-phosphate <=> Indoleglycerol phosphate + CO2 + H2O (R03508, EC 4.1.1.48). Catalysed by indole-3-glycerol phosphate synthase: trpC (NI17_003290), trpC (NI17_008255), NI17_008280.
5. Indoleglycerol phosphate <=> L-Tryptophan. L-Serine + Indoleglycerol phosphate <=> L-Tryptophan + D-Glyceraldehyde 3-phosphate + H2O (R02722, EC 4.2.1.20). Catalysed by tryptophan synthase alpha chain: NI17_003300, NI17_008275; tryptophan synthase beta chain: trpB (NI17_003295).

Shikimate pathway, phosphoenolpyruvate + erythrose-4P => chorismate (module M00022, partly present)
1. Phosphoenolpyruvate + D-Erythrose 4-phosphate => 2-Dehydro-3-deoxy-D-arabino-heptonate 7-phosphate. Phosphoenolpyruvate + D-Erythrose 4-phosphate + H2O <=> 2-Dehydro-3-deoxy-D-arabino-heptonate 7-phosphate + Orthophosphate (R01826, EC 2.5.1.54). Catalysed by 3-deoxy-7-phosphoheptulonate synthase: NI17_019205, NI17_009050, NI17_014625; 3-deoxy-7-phosphoheptulonate synthase: aroF (NI17_002580).
2. 2-Dehydro-3-deoxy-D-arabino-heptonate 7-phosphate => 3-Dehydroquinate. 2-Dehydro-3-deoxy-D-arabino-heptonate 7-phosphate <=> 3-Dehydroquinate + Orthophosphate (R03083, EC 4.2.3.4). Catalysed by 3-dehydroquinate synthase: NI17_002875.
3. 3-Dehydroquinate <=> 3-Dehydroshikimate. 3-Dehydroquinate <=> 3-Dehydroshikimate + H2O (R03084, EC 4.2.1.10). Catalysed by 3-dehydroquinate dehydratase II: aroQ (NI17_006225).
4. 3-Dehydroshikimate <=> Shikimate. Reaction R02413. No gene is listed for this step.
5. Shikimate => Shikimate 3-phosphate. ATP + Shikimate <=> ADP + Shikimate 3-phosphate (R02412, EC 2.7.1.71). Catalysed by shikimate kinase: NI17_002860.
6. Shikimate 3-phosphate <=> 5-O-(1-Carboxyvinyl)-3-phosphoshikimate. Phosphoenolpyruvate + Shikimate 3-phosphate <=> Orthophosphate + 5-O-(1-Carboxyvinyl)-3-phosphoshikimate (R03460, EC 2.5.1.19). Catalysed by 3-phosphoshikimate 1-carboxyvinyltransferase: aroA (NI17_023505).
7. 5-O-(1-Carboxyvinyl)-3-phosphoshikimate => Chorismate. 5-O-(1-Carboxyvinyl)-3-phosphoshikimate <=> Chorismate + Orthophosphate (R01714, EC 4.2.3.5). Catalysed by chorismate synthase: aroC (NI17_002855).

Phenylalanine biosynthesis, chorismate => phenylpyruvate => phenylalanine (module M00024, partly present)
1. Chorismate <=> Prephenate (R01715, EC 5.4.99.5). Catalysed by chorismate mutase: aroH (NI17_003500), NI17_005910.
2. Prephenate => Phenylpyruvate. Prephenate <=> Phenylpyruvate + H2O + CO2 (R01373, EC 4.2.1.51). Catalysed by prephenate dehydratase: pheA (NI17_019435).
3. Phenylpyruvate <=> L-Phenylalanine. L-Phenylalanine + 2-Oxoglutarate <=> Phenylpyruvate + L-Glutamate (R00694, EC 2.6.1.1, 2.6.1.9). Catalysed by aspartate aminotransferase: NI17_014040, NI17_016295; histidinol-phosphate aminotransferase: hisC (NI17_018785), NI17_003220, NI17_013790.

Tyrosine biosynthesis, chorismate => HPP => tyrosine (module M00025, partly present)
1. Chorismate <=> Prephenate. Reaction R01715 (aroH, NI17_005910), as in step 1 of module M00024.
2. Prephenate <=> 3-(4-Hydroxyphenyl)pyruvate. Prephenate + NAD+ <=> 3-(4-Hydroxyphenyl)pyruvate + CO2 + NADH + H+ (R01728, EC 1.3.1.12). Catalysed by prephenate dehydrogenase: NI17_003505.
3. 3-(4-Hydroxyphenyl)pyruvate <=> L-Tyrosine. L-Tyrosine + 2-Oxoglutarate <=> 3-(4-Hydroxyphenyl)pyruvate + L-Glutamate (R00734, EC 2.6.1.1, 2.6.1.9). Catalysed by aspartate aminotransferase: NI17_014040, NI17_016295; histidinol-phosphate aminotransferase: hisC, NI17_003220, NI17_013790.

Further reactions
  L-Arogenate => L-Phenylalanine. L-Arogenate <=> L-Phenylalanine + H2O + CO2 (R00691, EC 4.2.1.51). Catalysed by prephenate dehydratase: pheA.
  Indoleglycerol phosphate <=> Indole. Indoleglycerol phosphate <=> Indole + D-Glyceraldehyde 3-phosphate (R02340, EC 4.2.1.20). Catalysed by tryptophan synthase alpha chain: NI17_003300, NI17_008275; tryptophan synthase beta chain: trpB.
  Indole => L-Tryptophan. L-Serine + Indole <=> L-Tryptophan + H2O (R00674, EC 4.2.1.20). Catalysed by tryptophan synthase alpha chain: NI17_003300, NI17_008275; tryptophan synthase beta chain: trpB.

Modules complete in this genome
  Tryptophan biosynthesis, chorismate => tryptophan (M00023)
